Non-homologous end-joining - Cryptococcus tetragattii
KEGG pathway cteg03450
Organism: Cryptococcus tetragattii (Eukaryotes > Fungi > Basidiomycetes > Tremellomycetes)
Derived from the reference map by orthology, which does not show that the pathway is active here.
Class: Genetic Information Processing > Replication and repair

[Genes]
I308_104684 (91991540): DNA polymerase lambda [K03512; EC 2.7.7.7, 4.2.99.-]
I308_100192 (91987050): DNA polymerase mu [K03513; EC 2.7.7.7]
I308_100305 (91987163): (RefSeq) flap endonuclease 1 [K04799; EC 3.1.-.-]
I308_103293 (91990149): DNA ligase 4 [K10777; EC 6.5.1.1]
I308_105095 (91991951): DNA ligase 4 [K10777; EC 6.5.1.1]
I308_103458 (91990314): double-strand break repair protein MRE11 [K10865]
I308_106397 (91993252): DNA repair protein RAD50 [K10866; EC 3.6.-.-]
I308_104867 (91991723): ATP-dependent DNA helicase 2 subunit 1 [K10884]
I308_102428 (91989285): ATP-dependent DNA helicase 2 subunit 2 [K10885]
I308_105121 (91991977): DNA cross-link repair 1C protein [K10887; EC 3.1.-.-]
